# Ubiquinone and other terpenoid-quinone biosynthesis - Maribacter cobaltidurans
KEGG pathway marb00130
Organism: Maribacter cobaltidurans (Prokaryotes > Bacteria > Bacteroidota > Maribacter)
The steps and any description are KEGG's general ones. This genome's genes are matched to them by orthology.
Class: Metabolism > Metabolism of cofactors and vitamins

[Menaquinone biosynthesis, chorismate (+ polyprenyl-PP) => menaquinol (module M00116, partly present)]
Step 1: Chorismate <=> Isochorismate (R01717, EC 5.4.4.2). Catalysed by isochorismate synthase: CJ263_00430.
Step 2: Isochorismate => 2-Succinyl-5-enolpyruvyl-6-hydroxy-3-cyclohexene-1-carboxylate. Isochorismate + 2-Oxoglutarate <=> 2-Succinyl-5-enolpyruvyl-6-hydroxy-3-cyclohexene-1-carboxylate + CO2 (R08165, EC 2.2.1.9). Catalysed by 2-succinyl-5-enolpyruvyl-6-hydroxy-3-cyclohexene-1-carboxylate synthase: menD (CJ263_00425).
Step 3: 2-Succinyl-5-enolpyruvyl-6-hydroxy-3-cyclohexene-1-carboxylate => (1R,6R)-6-Hydroxy-2-succinylcyclohexa-2,4-diene-1-carboxylate. Reaction R08166. No gene is listed for this step.
Step 4: (1R,6R)-6-Hydroxy-2-succinylcyclohexa-2,4-diene-1-carboxylate => 2-Succinylbenzoate. 2-Succinylbenzoate + H2O <=> (1R,6R)-6-Hydroxy-2-succinylcyclohexa-2,4-diene-1-carboxylate (R04031, EC 4.2.1.113). Catalysed by o-succinylbenzoate synthase: CJ263_00385.
Step 5: 2-Succinylbenzoate => 2-Succinylbenzoyl-CoA. ATP + 2-Succinylbenzoate + CoA <=> AMP + Diphosphate + 2-Succinylbenzoyl-CoA (R04030, EC 6.2.1.26). Catalysed by o-succinylbenzoate---CoA ligase: CJ263_00375.
Step 6: 2-Succinylbenzoyl-CoA <=> 1,4-Dihydroxy-2-naphthoyl-CoA. 2-Succinylbenzoyl-CoA <=> 1,4-Dihydroxy-2-naphthoyl-CoA + H2O (R07263, EC 4.1.3.36). Catalysed by naphthoate synthase: CJ263_19325.
Step 7: 1,4-Dihydroxy-2-naphthoyl-CoA => 1,4-Dihydroxy-2-naphthoate. 1,4-Dihydroxy-2-naphthoyl-CoA + H2O <=> 1,4-Dihydroxy-2-naphthoate + CoA (R07262, EC 3.1.2.28). Catalysed by 1,4-dihydroxy-2-naphthoyl-CoA hydrolase: CJ263_00435.
Step 8: 1,4-Dihydroxy-2-naphthoate + all-trans-Polyprenyl diphosphate => Demethylmenaquinol. all-trans-Polyprenyl diphosphate + 1,4-Dihydroxy-2-naphthoate <=> Demethylmenaquinol + Diphosphate + CO2 (R10757, EC 2.5.1.74). Catalysed by 1,4-dihydroxy-2-naphthoate polyprenyltransferase: menA (CJ263_00405).
Step 9: Demethylmenaquinol => Menaquinol. Demethylmenaquinol + S-Adenosyl-L-methionine <=> Menaquinol + S-Adenosyl-L-homocysteine (R09736, EC 2.1.1.163). Catalysed by demethylmenaquinone methyltransferase / 2-methoxy-6-polyprenyl-1,4-benzoquinol methylase: CJ263_13750.

[Further reactions]
* 2-Methoxy-6-all-trans-polyprenyl-1,4-benzoquinol => 5-Methoxy-2-methyl-3-(all-trans-polyprenyl)benzene-1,4-diol. S-Adenosyl-L-methionine + 2-Methoxy-6-all-trans-polyprenyl-1,4-benzoquinol <=> S-Adenosyl-L-homocysteine + 5-Methoxy-2-methyl-3-(all-trans-polyprenyl)benzene-1,4-diol (R09737, EC 2.1.1.201). Catalysed by demethylmenaquinone methyltransferase / 2-methoxy-6-polyprenyl-1,4-benzoquinol methylase: CJ263_13750.
* Phylloquinol => Vitamin K1 epoxide. Gla protein + Vitamin K1 epoxide + H2O <=> Gla protein precursor + Phylloquinol + CO2 + Oxygen (R05144, EC 4.1.1.90). Catalysed by vitamin K-dependent gamma-carboxylase: CJ263_05790.
* Phylloquinone => Phylloquinol. Phylloquinone + NADH + H+ <=> Phylloquinol + NAD+ (R03816, EC 1.6.5.2). Catalysed by NAD(P)H dehydrogenase (quinone): CJ263_15295.
* Menaquinol => 2,3-Epoxymenaquinone. 2,3-Epoxymenaquinone + Gla protein + H2O <=> Menaquinol + Gla protein precursor + CO2 + Oxygen (R09991, EC 4.1.1.90). Catalysed by vitamin K-dependent gamma-carboxylase: CJ263_05790.
* Menaquinone => Menaquinol. Menaquinone + H+ + NADH <=> Menaquinol + NAD+ (R02964, EC 1.6.5.2). Catalysed by NAD(P)H dehydrogenase (quinone): CJ263_15295.
* 3-(4-Hydroxyphenyl)pyruvate => Homogentisate. 3-(4-Hydroxyphenyl)pyruvate + Oxygen <=> Homogentisate + CO2 (R02521, EC 1.13.11.27). Catalysed by 4-hydroxyphenylpyruvate dioxygenase: hppD (CJ263_11310).
* 2-Polyprenyl-6-methoxy-1,4-benzoquinone + S-Adenosyl-L-methionine <=> 2-Polyprenyl-3-methyl-6-methoxy-1,4-benzoquinone + S-Adenosyl-L-homocysteine (R08774). Catalysed by demethylmenaquinone methyltransferase / 2-methoxy-6-polyprenyl-1,4-benzoquinol methylase: CJ263_13750.
